One subsystem of EMBL GEMs Sphaerochaeta pleomorpha str Grapes, a genome-scale metabolic model of Sphaerochaeta pleomorpha str Grapes: 99 reactions and 27 genes.
The model file names no subsystems; reactions are grouped by the subsystem or pathway that their identifiers have in BiGG, VMH, KEGG or MetaCyc, so a group may be only a fragment of its pathway.

reaction | equation | compartment | EC | gene rule | PMID
3-oxoacyl-[acyl-carrier-protein] reductase (n-C4:0) | Acetoacetyl-ACP + H+ + NADPH <=> (3R)-3-Hydroxyacyl-[acyl-carrier protein] + NADP+ | cytosol | 1.1.1.100 | WP_014268995.1 or WP_014270149.1 or WP_014270622.1 | -
3-hydroxyacyl-[acyl-carrier-protein] dehydratase (n-C4:0) | (3R)-3-Hydroxyacyl-[acyl-carrier protein] => But-2-enoyl-[acyl-carrier protein] + H2O | cytosol | 4.2.1.58 | WP_014270151.1 | -
Enoyl-[acyl-carrier-protein] reductase (NADH) (n-C4:0) | But-2-enoyl-[acyl-carrier protein] + H+ + NADH => Butyryl-ACP (n-C4:0ACP) + NAD+ | cytosol | 2.3.1.- | - | -
3-oxoacyl-[acyl-carrier-protein] synthase (n-C6:0) | Butyryl-ACP (n-C4:0ACP) + H+ + Malonyl-[acyl-carrier protein] => 3-Oxohexanoyl-[acyl-carrier protein] + Acyl carrier protein + CO2 | cytosol | 2.3.1.86 | WP_014270150.1 | -
3-oxoacyl-[acyl-carrier-protein] reductase (n-C6:0) | 3-Oxohexanoyl-[acyl-carrier protein] + H+ + NADPH <=> (R)-3-Hydroxyhexanoyl-[acyl-carrier protein] + NADP+ | cytosol | 2.3.1.86 | WP_014268995.1 or WP_014270149.1 or WP_014270622.1 | -
3-hydroxyacyl-[acyl-carrier-protein] dehydratase (n-C6:0) | (R)-3-Hydroxyhexanoyl-[acyl-carrier protein] => H2O + Trans-Hex-2-enoyl-[acyl-carrier protein] | cytosol | 4.2.1.59 | WP_014270151.1 | -
Enoyl-[acyl-carrier-protein] reductase (NADH) (n-C6:0) | H+ + NADH + Trans-Hex-2-enoyl-[acyl-carrier protein] => Hexanoyl-ACP (n-C6:0ACP) + NAD+ | cytosol | 2.3.1.- | - | -
3-oxoacyl-[acyl-carrier-protein] synthase (n-C8:0) | H+ + Hexanoyl-ACP (n-C6:0ACP) + Malonyl-[acyl-carrier protein] => 3-Oxooctanoyl-[acyl-carrier protein] + Acyl carrier protein + CO2 | cytosol | 2.3.1.86 | WP_014270150.1 | -
3-oxoacyl-[acyl-carrier-protein] reductase (n-C8:0) | 3-Oxooctanoyl-[acyl-carrier protein] + H+ + NADPH <=> (R)-3-Hydroxyoctanoyl-[acyl-carrier protein] + NADP+ | cytosol | 2.3.1.86 | WP_014268995.1 or WP_014270149.1 or WP_014270622.1 | -
3-hydroxyacyl-[acyl-carrier-protein] dehydratase (n-C8:0) | (R)-3-Hydroxyoctanoyl-[acyl-carrier protein] => H2O + Trans-Oct-2-enoyl-[acyl-carrier protein] | cytosol | 4.2.1.59 | WP_014270151.1 | -
Enoyl-[acyl-carrier-protein] reductase (NADPH) (n-C8:0) | H+ + NADPH + Trans-Oct-2-enoyl-[acyl-carrier protein] => NADP+ + Octanoyl-ACP (n-C8:0ACP) | cytosol | 2.3.1.86 | - | -
3-oxoacyl-[acyl-carrier-protein] synthase (n-C10:0) | H+ + Malonyl-[acyl-carrier protein] + Octanoyl-ACP (n-C8:0ACP) => 3-Oxodecanoyl-[acyl-carrier protein] + Acyl carrier protein + CO2 | cytosol | 2.3.1.86 | WP_014270150.1 | -
3-oxoacyl-[acyl-carrier-protein] reductase (n-C10:0) | 3-Oxodecanoyl-[acyl-carrier protein] + H+ + NADPH <=> (R)-3-Hydroxydecanoyl-[acyl-carrier protein] + NADP+ | cytosol | 2.3.1.86 | WP_014268995.1 or WP_014270149.1 or WP_014270622.1 | -
3-hydroxyacyl-[acyl-carrier-protein] dehydratase (n-C10:0) | (R)-3-Hydroxydecanoyl-[acyl-carrier protein] => H2O + Trans-Dec-2-enoyl-[acyl-carrier protein] | cytosol | 4.2.1.59 | WP_014270151.1 | -
Trans-2-decenoyl-ACP isomerase | Trans-Dec-2-enoyl-[acyl-carrier protein] <=> Cis-dec-3-enoyl-[acyl-carrier protein] (n-C10:1) | cytosol | - | WP_014270151.1 | -
3-oxoacyl-[acyl-carrier-protein] synthase (n-C12:1) | Cis-dec-3-enoyl-[acyl-carrier protein] (n-C10:1) + H+ + Malonyl-[acyl-carrier protein] => 3-oxo-cis-dodec-5-enoyl-[acyl-carrier protein] + Acyl carrier protein + CO2 | cytosol | 2.3.1.41 | WP_014270150.1 | -
3-oxoacyl-[acyl-carrier-protein] reductase (n-C12:1) | 3-oxo-cis-dodec-5-enoyl-[acyl-carrier protein] + H+ + NADPH => (R)-3-hydroxy-cis-dodec-5-enoyl-[acyl-carrier protein] + NADP+ | cytosol | 1.1.1.100 | WP_014268995.1 or WP_014270149.1 or WP_014270622.1 | -
3-hydroxyacyl-[acyl-carrier-protein] dehydratase (n-C12:1) | (R)-3-hydroxy-cis-dodec-5-enoyl-[acyl-carrier protein] => H2O + Trans-3-cis-5-dodecenoyl-[acyl-carrier protein] | cytosol | 4.2.1.61 | WP_014270151.1 | -
Enoyl-[acyl-carrier-protein] reductase (NADPH) (n-C12:1) | H+ + NADPH + Trans-3-cis-5-dodecenoyl-[acyl-carrier protein] => Cis-dodec-5-enoyl-[acyl-carrier protein] (n-C12:1) + NADP+ | cytosol | 1.3.1.10 | - | -
3-oxoacyl-[acyl-carrier-protein] synthase (n-C14:1) | Cis-dodec-5-enoyl-[acyl-carrier protein] (n-C12:1) + H+ + Malonyl-[acyl-carrier protein] => 3-oxo-cis-myristol-7-eoyl-[acyl-carrier protein] + Acyl carrier protein + CO2 | cytosol | 2.3.1.41 | WP_014270150.1 | -
3-oxoacyl-[acyl-carrier-protein] reductase (n-C14:1) | 3-oxo-cis-myristol-7-eoyl-[acyl-carrier protein] + H+ + NADPH => (R)-3-hydroxy-cis-myristol-7-eoyl-[acyl-carrier protein] + NADP+ | cytosol | 1.1.1.100 | WP_014268995.1 or WP_014270149.1 or WP_014270622.1 | -
3-hydroxyacyl-[acyl-carrier-protein] dehydratase (n-C14:1) | (R)-3-hydroxy-cis-myristol-7-eoyl-[acyl-carrier protein] => H2O + Trans-3-cis-7-myristoleoyl-[acyl-carrier protein] | cytosol | 4.2.1.61 | WP_014270151.1 | -
Enoyl-[acyl-carrier-protein] reductase (NADPH) (n-C14:1) | H+ + NADPH + Trans-3-cis-7-myristoleoyl-[acyl-carrier protein] => NADP+ + Cis-tetradec-7-enoyl-[acyl-carrier protein] (n-C14:1) | cytosol | 1.3.1.10 | - | -
3-oxoacyl-[acyl-carrier-protein] synthase (n-C16:1) | H+ + Malonyl-[acyl-carrier protein] + Cis-tetradec-7-enoyl-[acyl-carrier protein] (n-C14:1) => 3-oxo-cis-palm-9-eoyl-[acyl-carrier protein] + Acyl carrier protein + CO2 | cytosol | 2.3.1.41 | WP_014270150.1 | -
3-oxoacyl-[acyl-carrier-protein] reductase (n-C16:1) | 3-oxo-cis-palm-9-eoyl-[acyl-carrier protein] + H+ + NADPH => (R)-3-hydroxy-cis-palm-9-eoyl-[acyl-carrier protein] + NADP+ | cytosol | 1.1.1.100 | WP_014268995.1 or WP_014270149.1 or WP_014270622.1 | -
3-hydroxyacyl-[acyl-carrier-protein] dehydratase (n-C16:1) | (R)-3-hydroxy-cis-palm-9-eoyl-[acyl-carrier protein] => H2O + Trans-3-cis-9-palmitoleoyl-[acyl-carrier protein] | cytosol | 4.2.1.61 | WP_014270151.1 | -
Enoyl-[acyl-carrier-protein] reductase (NADPH) (n-C16:1) | H+ + NADPH + Trans-3-cis-9-palmitoleoyl-[acyl-carrier protein] => Cis-hexadec-9-enoyl-[acyl-carrier protein] (n-C16:1) + NADP+ | cytosol | 1.3.1.10 | - | -
3-oxoacyl-[acyl-carrier-protein] synthase (n-C18:1) | H+ + Cis-hexadec-9-enoyl-[acyl-carrier protein] (n-C16:1) + Malonyl-[acyl-carrier protein] => 3-oxo-cis-vacc-11-enoyl-[acyl-carrier protein] + Acyl carrier protein + CO2 | cytosol | 2.3.1.179 | WP_014270150.1 | -
3-oxoacyl-[acyl-carrier-protein] reductase (n-C18:1) | 3-oxo-cis-vacc-11-enoyl-[acyl-carrier protein] + H+ + NADPH => (R)-3-hydroxy-cis-vacc-11-enoyl-[acyl-carrier protein] + NADP+ | cytosol | 1.1.1.100 | WP_014268995.1 or WP_014270149.1 or WP_014270622.1 | -
3-hydroxyacyl-[acyl-carrier-protein] dehydratase (n-C18:1) | (R)-3-hydroxy-cis-vacc-11-enoyl-[acyl-carrier protein] => H2O + Trans-3-cis-11-vacceoyl-[acyl-carrier protein] | cytosol | 4.2.1.61 | WP_014270151.1 | -
Enoyl-[acyl-carrier-protein] reductase (NADPH) (n-C18:1) | H+ + NADPH + Trans-3-cis-11-vacceoyl-[acyl-carrier protein] => NADP+ + Cis-octadec-11-enoyl-[acyl-carrier protein] (n-C18:1) | cytosol | 1.3.1.10 | - | -
Acyl-[acyl-carrier-protein] synthetase (n-C14:0) | Acyl carrier protein + ATP + Tetradecanoate (n-C14:0) => AMP + Myristoyl-ACP (n-C14:0ACP) + Diphosphate | cytosol | 6.2.1.20 | WP_014271827.1 | -
3-oxoacyl-[acyl-carrier-protein] synthase (n-C16:0) | H+ + Malonyl-[acyl-carrier protein] + Myristoyl-ACP (n-C14:0ACP) => 3-Oxohexadecanoyl-[acyl-carrier protein] + Acyl carrier protein + CO2 | cytosol | 2.3.1.86 | WP_014270150.1 | -
3-oxoacyl-[acyl-carrier-protein] reductase (n-C16:0) | 3-Oxohexadecanoyl-[acyl-carrier protein] + H+ + NADPH <=> R-3-hydroxypalmitoyl-[acyl-carrier protein] + NADP+ | cytosol | 2.3.1.86 | WP_014268995.1 or WP_014270149.1 or WP_014270622.1 | -
3-hydroxyacyl-[acyl-carrier-protein] dehydratase (n-C16:0) | R-3-hydroxypalmitoyl-[acyl-carrier protein] => H2O + Trans-Hexadec-2-enoyl-[acyl-carrier protein] | cytosol | 4.2.1.59 | WP_014270151.1 | -
Enoyl-[acyl-carrier-protein] reductase (NADH) (n-C16:0) | H+ + NADH + Trans-Hexadec-2-enoyl-[acyl-carrier protein] => NAD+ + Palmitoyl-ACP (n-C16:0ACP) | cytosol | 1.3.1.9 | - | -
3-oxoacyl-[acyl-carrier-protein] synthase (n-C18:0) | H+ + Malonyl-[acyl-carrier protein] + Palmitoyl-ACP (n-C16:0ACP) => 3-Oxooctadecanoyl-[acyl-carrier protein] + Acyl carrier protein + CO2 | cytosol | 2.3.1.41 | WP_014270150.1 | -
3-oxoacyl-[acyl-carrier-protein] reductase (n-C18:0) | 3-Oxooctadecanoyl-[acyl-carrier protein] + H+ + NADPH <=> (R)-3-Hydroxyoctadecanoyl-[acyl-carrier protein] + NADP+ | cytosol | 1.1.1.100 | WP_014268995.1 or WP_014270149.1 or WP_014270622.1 | -
3-hydroxyacyl-[acyl-carrier-protein] dehydratase (n-C18:0) | (R)-3-Hydroxyoctadecanoyl-[acyl-carrier protein] => H2O + Trans-octadec-2-enoyl-[acyl-carrier protein] | cytosol | 4.2.1.61 | WP_014270151.1 | -
Enoyl-[acyl-carrier-protein] reductase (NADH) (n-C18:0) | H+ + NADH + Trans-octadec-2-enoyl-[acyl-carrier protein] => NAD+ + Octadecanoyl-ACP (n-C18:0ACP) | cytosol | 1.3.1.9 | - | -
Acyl-[acyl-carrier-protein] synthetase  (n-C14:1) | Acyl carrier protein + ATP + Tetradecenoate (n-C14:1) => AMP + Diphosphate + Cis-tetradec-7-enoyl-[acyl-carrier protein] (n-C14:1) | cytosol | 6.2.1.20 | WP_014271827.1 | -
Acyl-[acyl-carrier-protein] synthetase  (n-C16:0) | Acyl carrier protein + ATP + Hexadecanoate (n-C16:0) => AMP + Palmitoyl-ACP (n-C16:0ACP) + Diphosphate | cytosol | 6.2.1.20 | WP_014271827.1 | -
Acyl-[acyl-carrier-protein] synthetase  (n-C16:1) | Acyl carrier protein + ATP + Hexadecenoate (n-C16:1) => AMP + Cis-hexadec-9-enoyl-[acyl-carrier protein] (n-C16:1) + Diphosphate | cytosol | - | WP_014271827.1 | -
Acyl-[acyl-carrier-protein] synthetase  (n-C18:1) | Acyl carrier protein + ATP + Octadecenoate (n-C18:1) => AMP + Cis-octadec-11-enoyl-[acyl-carrier protein] (n-C18:1) + Diphosphate | cytosol | - | WP_014271827.1 | -
Acyl-[acyl-carrier-protein] synthetase  (n-C18:0) | Acyl carrier protein + ATP + Octadecanoate (n-C18:0) => AMP + Octadecanoyl-ACP (n-C18:0ACP) + Diphosphate | cytosol | 6.2.1.20 | WP_014271827.1 | -
Acyl-[acyl-carrier-protein] synthetase  (n-C12:0) | Acyl carrier protein + ATP + Dodecanoate (n-C12:0) => AMP + Dodecanoyl-ACP (n-C12:0ACP) + Diphosphate | cytosol | 6.2.1. | WP_014271827.1 | -
3-oxoacyl-[acyl-carrier-protein] synthase (n-C14:0) | Dodecanoyl-ACP (n-C12:0ACP) + H+ + Malonyl-[acyl-carrier protein] => 3-Oxotetradecanoyl-[acyl-carrier protein] + Acyl carrier protein + CO2 | cytosol | 2.3.1.86 | WP_014270150.1 | -
3-oxoacyl-[acyl-carrier-protein] reductase (n-C14:0) | 3-Oxotetradecanoyl-[acyl-carrier protein] + H+ + NADPH <=> (R)-3-Hydroxytetradecanoyl-[acyl-carrier protein] + NADP+ | cytosol | 2.3.1.86 | WP_014268995.1 or WP_014270149.1 or WP_014270622.1 | -
3-hydroxyacyl-[acyl-carrier-protein] dehydratase (n-C14:0) | (R)-3-Hydroxytetradecanoyl-[acyl-carrier protein] => H2O + Trans-Tetradec-2-enoyl-[acyl-carrier protein] | cytosol | 4.2.1.59 | WP_014270151.1 | -
Enoyl-[acyl-carrier-protein] reductase (NADH) (n-C14:0) | H+ + NADH + Trans-Tetradec-2-enoyl-[acyl-carrier protein] => Myristoyl-ACP (n-C14:0ACP) + NAD+ | cytosol | 2.3.1.- | - | -
Acyl-[acyl-carrier-protein] synthetase  (n-C10:0) | Acyl carrier protein + ATP + Decanoate (n-C10:0) => AMP + Decanoyl-ACP (n-C10:0ACP) + Diphosphate | cytosol | 6.2.1.20 | WP_014271827.1 | -
3-oxoacyl-[acyl-carrier-protein] synthase (n-C12:0) | Decanoyl-ACP (n-C10:0ACP) + H+ + Malonyl-[acyl-carrier protein] => 3-Oxododecanoyl-[acyl-carrier protein] + Acyl carrier protein + CO2 | cytosol | 2.3.1.86 | WP_014270150.1 | -
3-oxoacyl-[acyl-carrier-protein] reductase (n-C12:0) | 3-Oxododecanoyl-[acyl-carrier protein] + H+ + NADPH <=> (R)-3-Hydroxydodecanoyl-[acyl-carrier protein] + NADP+ | cytosol | 2.3.1.86 | WP_014268995.1 or WP_014270149.1 or WP_014270622.1 | -
3-hydroxyacyl-[acyl-carrier-protein] dehydratase (n-C12:0) | (R)-3-Hydroxydodecanoyl-[acyl-carrier protein] => H2O + Trans-Dodec-2-enoyl-[acyl-carrier protein] | cytosol | 4.2.1.59 | WP_014270151.1 | -
Enoyl-[acyl-carrier-protein] reductase (NADPH) (n-C12:0) | H+ + NADPH + Trans-Dodec-2-enoyl-[acyl-carrier protein] => Dodecanoyl-ACP (n-C12:0ACP) + NADP+ | cytosol | 2.3.1.86 | - | -
Acyl-[acyl-carrier-protein] synthetase  (n-C8:0) | Acyl carrier protein + ATP + Octanoate (n-C8:0) => AMP + Octanoyl-ACP (n-C8:0ACP) + Diphosphate | cytosol | 6.2.1. | WP_014271827.1 | -
Fatty-acyl-ACP hydrolase | H2O + Octanoyl-ACP (n-C8:0ACP) => Acyl carrier protein + H+ + Octanoate (n-C8:0) | cytosol | 3.1.2.21 | - | -
D-alanine-D-alanine ligase (reversible) | 2 D-Alanine + ATP <=> ADP + D-Alanyl-D-alanine + H+ + Phosphate | cytosol | 6.3.2.4 | WP_014269596.1 or WP_014271798.1 or WP_041384436.1 | -
UDP-N-acetylmuramoyl-L-alanyl-D-glutamyl-meso-2,6-diaminopimeloyl-D-alanyl-D-alanine synthetase | D-Alanyl-D-alanine + ATP + UDP-N-acetylmuramoyl-L-alanyl-D-gamma-glutamyl-meso-2,6-diaminopimelate => ADP + H+ + Phosphate + UDP-N-acetylmuramoyl-L-alanyl-D-glutamyl-meso-2,6-diaminopimeloyl-D-alanyl-D-alanine | cytosol | 6.3.2.10 | WP_014269293.1 | -
Phospho-N-acetylmuramoyl-pentapeptide-transferase (meso-2,6-diaminopimelate) | Undecaprenyl phosphate + UDP-N-acetylmuramoyl-L-alanyl-D-glutamyl-meso-2,6-diaminopimeloyl-D-alanyl-D-alanine => Undecaprenyl-diphospho-N-acetylmuramoyl-L-alanyl-D-glutamyl-meso-2,6-diaminopimeloyl-D-alanyl-D-alanine + UMP | cytosol | 2.7.8.13 | WP_014269292.1 | -
UDP-N-acetylglucosamine-N-acetylmuramyl-(pentapeptide)pyrophosphoryl-undecaprenol N-acetylglucosamine transferase | UDP-N-acetyl-D-glucosamine + Undecaprenyl-diphospho-N-acetylmuramoyl-L-alanyl-D-glutamyl-meso-2,6-diaminopimeloyl-D-alanyl-D-alanine => H+ + Undecaprenyl-diphospho-N-acetylmuramoyl-(N-acetylglucosamine)-L-ala-D-glu-meso-2,6-diaminopimeloyl-D-ala-D-ala + UDP | cytosol | 2.4.1.227 | WP_014269751.1 or WP_050805747.1 | -
PBP substrate translocator | Undecaprenyl-diphospho-N-acetylmuramoyl-(N-acetylglucosamine)-L-ala-D-glu-meso-2,6-diaminopimeloyl-D-ala-D-ala [cytosol] <=> Undecaprenyl-diphospho-N-acetylmuramoyl-(N-acetylglucosamine)-L-ala-D-glu-meso-2,6-diaminopimeloyl-D-ala-D-ala [extracellular space] | several | - | - | -
Fatty-acid-CoA ligase (decanoate transport via vectoral Co-A coupling) | ATP [cytosol] + CoA [cytosol] + Decanoate (n-C10:0) [periplasm] + H+ [periplasm] => AMP [cytosol] + Decanoyl-CoA (n-C10:0CoA) [cytosol] + H+ [cytosol] + Diphosphate [cytosol] | several | - | WP_014271602.1 | -
Fatty-acid-CoA thioesterase (decanoate) | Decanoyl-CoA (n-C10:0CoA) + H2O => CoA + Decanoate (n-C10:0) + H+ | cytosol | 3.1.2.2 | - | -
Fatty-acid-CoA ligase (dodecanoate transport via vectoral Co-A coupling) | ATP [cytosol] + CoA [cytosol] + Dodecanoate (n-C12:0) [periplasm] + H+ [periplasm] => AMP [cytosol] + Dodecanoyl-CoA (n-C12:0CoA) [cytosol] + H+ [cytosol] + Diphosphate [cytosol] | several | - | WP_014271602.1 | -
Fatty-acid-CoA thioesterase (dodecanoate) | Dodecanoyl-CoA (n-C12:0CoA) + H2O => CoA + Dodecanoate (n-C12:0) + H+ | cytosol | 3.1.2.2 | - | -
Fatty-acid-CoA ligase (tetradecanoate transport via vectoral Co-A coupling) | ATP [cytosol] + CoA [cytosol] + H+ [periplasm] + Tetradecanoate (n-C14:0) [periplasm] => AMP [cytosol] + H+ [cytosol] + Diphosphate [cytosol] + Tetradecanoyl-CoA (n-C14:0CoA) [cytosol] | several | - | WP_014271602.1 | -
Fatty-acid-CoA thioesterase (tetradecanoate) | H2O + Tetradecanoyl-CoA (n-C14:0CoA) => CoA + H+ + Tetradecanoate (n-C14:0) | cytosol | 3.1.2.2 | - | -
Fatty-acid-CoA ligase (tetradecenoate transport via vectoral Co-A coupling) | ATP [cytosol] + CoA [cytosol] + H+ [periplasm] + Tetradecenoate (n-C14:1) [periplasm] => AMP [cytosol] + H+ [cytosol] + Diphosphate [cytosol] + Tetradecenoyl-CoA (n-C14:1CoA) [cytosol] | several | - | WP_014271602.1 | -
Fatty-acid-CoA thioesterase (tetradecenoate) | H2O + Tetradecenoyl-CoA (n-C14:1CoA) => CoA + H+ + Tetradecenoate (n-C14:1) | cytosol | - | - | -
Fatty-acid-CoA ligase (hexadecanoate transport via vectoral Co-A coupling) | ATP [cytosol] + CoA [cytosol] + H+ [periplasm] + Hexadecanoate (n-C16:0) [periplasm] => AMP [cytosol] + H+ [cytosol] + Palmitoyl-CoA (n-C16:0CoA) [cytosol] + Diphosphate [cytosol] | several | - | WP_014271602.1 | -
Fatty-acid-CoA thioesterase (hexadecanoate) | H2O + Palmitoyl-CoA (n-C16:0CoA) => CoA + H+ + Hexadecanoate (n-C16:0) | cytosol | 3.1.2.22 | - | -
Fatty-acid-CoA ligase (hexadecenoate transport via vectoral Co-A coupling) | ATP [cytosol] + CoA [cytosol] + H+ [periplasm] + Hexadecenoate (n-C16:1) [periplasm] => AMP [cytosol] + H+ [cytosol] + Hexadecenoyl-CoA (n-C16:1CoA) [cytosol] + Diphosphate [cytosol] | several | - | WP_014271602.1 | -
Fatty-acid-CoA thioesterase (hexadecenoate) | H2O + Hexadecenoyl-CoA (n-C16:1CoA) => CoA + H+ + Hexadecenoate (n-C16:1) | cytosol | - | - | -
Fatty-acid-CoA ligase (octadecanoate transport via vectoral Co-A coupling) | ATP [cytosol] + CoA [cytosol] + H+ [periplasm] + Octadecanoate (n-C18:0) [periplasm] => AMP [cytosol] + H+ [cytosol] + Diphosphate [cytosol] + Stearoyl-CoA (n-C18:0CoA) [cytosol] | several | - | WP_014271602.1 | -
Fatty-acid-CoA thioesterase (octadecanoate) | H2O + Stearoyl-CoA (n-C18:0CoA) => CoA + H+ + Octadecanoate (n-C18:0) | cytosol | 3.1.2.2 | - | -
Fatty-acid-CoA ligase (octadecenoate transport via vectoral Co-A coupling) | ATP [cytosol] + CoA [cytosol] + H+ [periplasm] + Octadecenoate (n-C18:1) [periplasm] => AMP [cytosol] + H+ [cytosol] + Octadecenoyl-CoA (n-C18:1CoA) [cytosol] + Diphosphate [cytosol] | several | - | WP_014271602.1 | -
Fatty-acid-CoA thioesterase (octadecenoate) | H2O + Octadecenoyl-CoA (n-C18:1CoA) => CoA + H+ + Octadecenoate (n-C18:1) | cytosol | - | - | -
Fatty-acid-CoA ligase (hexanoate transport via vectoral Co-A coupling) | ATP [cytosol] + CoA [cytosol] + H+ [periplasm] + Hexanoate (n-C6:0) [periplasm] => AMP [cytosol] + H+ [cytosol] + Hexanoyl-CoA (n-C6:0CoA) [cytosol] + Diphosphate [cytosol] | several | - | WP_014271602.1 | -
Fatty-acid-CoA thioesterase (hexanoate) | H2O + Hexanoyl-CoA (n-C6:0CoA) => CoA + H+ + Hexanoate (n-C6:0) | cytosol | - | - | -
Glucosamine-1-phosphate N-acetyltransferase | Acetyl-CoA + D-Glucosamine 1-phosphate => N-Acetyl-D-glucosamine 1-phosphate + CoA + H+ | cytosol | 2.3.1.157 | WP_014270231.1 | -
UDP-N-acetylglucosamine diphosphorylase | N-Acetyl-D-glucosamine 1-phosphate + H+ + UTP => Diphosphate + UDP-N-acetyl-D-glucosamine | cytosol | 2.7.7.23 | WP_014270231.1 | -
UDP-N-acetylglucosamine 1-carboxyvinyltransferase | Phosphoenolpyruvate + UDP-N-acetyl-D-glucosamine => Phosphate + UDP-N-acetyl-3-O-(1-carboxyvinyl)-D-glucosamine | cytosol | 2.5.1.7 | WP_014270544.1 | -
UDP-N-acetylenolpyruvoylglucosamine reductase | H+ + NADPH + UDP-N-acetyl-3-O-(1-carboxyvinyl)-D-glucosamine => NADP+ + UDP-N-acetylmuramate | cytosol | 1.3.1.98 | WP_014268822.1 | -
UDP-N-acetylmuramoyl-L-alanine synthetase | L-Alanine + ATP + UDP-N-acetylmuramate => ADP + H+ + Phosphate + UDP-N-acetylmuramoyl-L-alanine | cytosol | 6.3.2.8 | WP_014271811.1 | -
UDP-N-acetylmuramoyl-L-alanyl-D-glutamate synthetase | ATP + D-Glutamate + UDP-N-acetylmuramoyl-L-alanine => ADP + H+ + Phosphate + UDP-N-acetylmuramoyl-L-alanyl-D-glutamate | cytosol | 6.3.2.9 | WP_014269348.1 | -
UDP-N-acetylmuramoyl-L-alanyl-D-glutamyl-meso-2,6-diaminopimelate synthetase | Meso-2,6-Diaminoheptanedioate + ATP + UDP-N-acetylmuramoyl-L-alanyl-D-glutamate => ADP + H+ + Phosphate + UDP-N-acetylmuramoyl-L-alanyl-D-gamma-glutamyl-meso-2,6-diaminopimelate | cytosol | 6.3.2.13 | WP_014271799.1 | -
Glucose-1-phosphate thymidylyltransferase | DTTP + D-Glucose 1-phosphate + H+ => DTDPglucose + Diphosphate | cytosol | 2.7.7.24 | - | -
DTDPglucose 4,6-dehydratase | DTDPglucose => DTDP-4-dehydro-6-deoxy-D-glucose + H2O | cytosol | 4.2.1.46 | WP_014270242.1 or WP_014270314.1 | -
DTDP-4-dehydrorhamnose 3,5-epimerase | DTDP-4-dehydro-6-deoxy-D-glucose => DTDP-4-dehydro-6-deoxy-L-mannose | cytosol | 5.1.3.13 | - | -
DTDP-4-dehydrorhamnose reductase | DTDP-4-dehydro-6-deoxy-L-mannose + H+ + NADPH => DTDP-L-rhamnose + NADP+ | cytosol | 1.1.1.133 | - | -
Glutamine-fructose-6-phosphate transaminase | D-Fructose 6-phosphate + L-Glutamine => D-Glucosamine 6-phosphate + L-Glutamate | cytosol | 2.6.1.16 | WP_014269138.1 | -
Phosphoglucosamine mutase | D-Glucosamine 1-phosphate <=> D-Glucosamine 6-phosphate | cytosol | 5.4.2.10 | - | -
Glutamate racemase | D-Glutamate <=> L-Glutamate | cytosol | 5.1.1.3 | - | -
Mannose-1-phosphate guanylyltransferase (GDP) | GDP + H+ + D-Mannose 1-phosphate => GDP-D-mannose + Phosphate | cytosol | 2.7.7.22 | WP_014270861.1 or WP_014270874.1 | -
GDP-mannose mannosyl hydrolase | GDP-D-mannose + H2O => GDP + H+ + D-Mannose | cytosol | - | - | -
Undecaprenyl-diphosphatase | H2O + Undecaprenyl diphosphate => H+ + Phosphate + Undecaprenyl phosphate | cytosol | - | WP_014271790.1 | -
Undecaprenyl-diphosphatase (periplasm) | H2O + Undecaprenyl diphosphate => H+ + Phosphate + Undecaprenyl phosphate | extracellular space | - | WP_014271790.1 | -
UDPglucose 6-dehydrogenase | H2O + 2 NAD+ + UDPglucose => 3 H+ + 2 NADH + UDP-D-glucuronate | cytosol | 1.1.1.22 | WP_014270227.1 | -

Genes: WP_014270151.1, WP_014268995.1, WP_014270149.1, WP_014270622.1, WP_014270150.1, WP_014271827.1, WP_014269596.1, WP_014271798.1, WP_041384436.1, WP_014271602.1, WP_014270231.1, WP_014269138.1, WP_014270861.1, WP_014270874.1, WP_014269292.1, WP_014270242.1, WP_014270314.1, WP_014271799.1, WP_014270544.1, WP_014269751.1, WP_050805747.1, WP_014269348.1, WP_014271811.1, WP_014268822.1, WP_014271790.1, WP_014270227.1, WP_014269293.1

Subsystem: Cell Envelope Biosynthesis